Malonyl-CoA biosynthesis in Leucosporidium creatinivorum

Class: Lipid metabolism. Proteins placed by automatic annotation (unreviewed entries).

Sub-pathway: malonyl-CoA from acetyl-CoA
Step 1 of 1: biotin carboxylase (EC 6.3.4.14); acetyl-CoA carboxylase (EC 6.4.1.2). Genes: BCR35DRAFT_306829 (A0A1Y2ER32)
  N(6)-biotinyl-L-lysyl-[protein] + hydrogencarbonate + ATP = N(6)-carboxybiotinyl-L-lysyl-[protein] + ADP + phosphate + H(+) [RHEA:13501]
  hydrogencarbonate + acetyl-CoA + ATP = malonyl-CoA + ADP + phosphate + H(+) [RHEA:11308]
